Organism: Geomonas terrae. Proteins placed by automatic annotation (unreviewed entries).

Sub-pathway: chorismate from D-erythrose 4-phosphate and phosphoenolpyruvate
Step 1 of 7: 3-deoxy-7-phosphoheptulonate synthase (EC 2.5.1.54). Genes: E4633_09775 (A0A4V6R3M7)
  D-erythrose 4-phosphate + phosphoenolpyruvate + H2O = 7-phospho-2-dehydro-3-deoxy-D-arabino-heptonate + phosphate [RHEA:14717]
Step 2 of 7: 3-dehydroquinate synthase (EC 4.2.3.4). Genes: aroB (E4633_16715, A0A4S1CBB9)
  7-phospho-2-dehydro-3-deoxy-D-arabino-heptonate = 3-dehydroquinate + phosphate [RHEA:21968]
Step 3 of 7: 3-dehydroquinate dehydratase (EC 4.2.1.10). Genes: aroQ (E4633_16700, A0A4V3NZ75)
  3-dehydroquinate = 3-dehydroshikimate + H2O [RHEA:21096]
Step 4 of 7: shikimate dehydrogenase (NADP(+)) (EC 1.1.1.25). Genes: aroE (E4633_08080, A0A4S1CFI1)
  shikimate + NADP(+) = 3-dehydroshikimate + NADPH + H(+) [RHEA:17737]
Step 5 of 7: shikimate kinase (EC 2.7.1.71). Genes: aroK (E4633_16720, A0A4S1CCF5), aroK (E4633_03245, A0A4V3P076)
  shikimate + ATP = 3-phosphoshikimate + ADP + H(+) [RHEA:13121]
Step 6 of 7: 3-phosphoshikimate 1-carboxyvinyltransferase (EC 2.5.1.19). Genes: aroA (E4633_12525, A0A4S1CCP9)
  3-phosphoshikimate + phosphoenolpyruvate = 5-O-(1-carboxyvinyl)-3-phosphoshikimate + phosphate [RHEA:21256]
Step 7 of 7: chorismate synthase (EC 4.2.3.5). Genes: aroC (E4633_20010, A0A4S1C9Z6), aroC (E4633_16725, A0A4S1CBE0)
  5-O-(1-carboxyvinyl)-3-phosphoshikimate = chorismate + phosphate [RHEA:21020]

Pathway: chorismate biosynthesis (metabolic intermediate biosynthesis) in Geomonas terrae.
